PHAs Metabolism in Pseudooceanicola batsensis HTCC2597
Subsystem of EMBL GEMs Pseudooceanicola batsensis HTCC2597, a genome-scale metabolic model of Pseudooceanicola batsensis HTCC2597. It holds 16 reactions and 2 genes.
The model file names no subsystems; reactions are grouped by the subsystem or pathway that their identifiers have in BiGG, VMH, KEGG or MetaCyc, so a group may be only a fragment of its pathway.

- (R)-3-Hydroxydecanoyl-[acyl-carrier protein] + CoA ⇌ Acyl carrier protein + (R)-Hydroxydecanoyl-CoA in the cytosol. 3 Hydroxyacyl ACPCoA Transacylase, no gene assigned.
- (R)-Hydroxydecanoyl-CoA + Medium-chain length Polyhydroxyalkanoate growing. → CoA + C10:0-Medium-chain length Polyhydroxyalkanoate. in the cytosol. PHAPC100, encoded by WP_009805358.1.
- CoA + C10:0-Medium-chain length Polyhydroxyalkanoate. → (R)-Hydroxydecanoyl-CoA + Medium-chain length Polyhydroxyalkanoate growing. in the cytosol. DPHAPC100, no gene assigned.
- 3-Oxodecanoyl-CoA + H+ + NADPH ⇌ NADP+ + (R)-Hydroxydecanoyl-CoA in the cytosol. 3R  3 Hydroxyacyl CoANADP oxidoreductase (EC 1.1.1.36), encoded by WP_009804100.1.
- (R)-3-Hydroxydodecanoyl-CoA + Medium-chain length Polyhydroxyalkanoate growing. → CoA + C12:0-Medium-chain length Polyhydroxyalkanoate. in the cytosol. PHAPC120, encoded by WP_009805358.1.
- CoA + C12:0-Medium-chain length Polyhydroxyalkanoate. → (R)-3-Hydroxydodecanoyl-CoA + Medium-chain length Polyhydroxyalkanoate growing. in the cytosol. DPHAPC120, no gene assigned.
- (R)-Hydroxydodecanoyl-5-en-CoA + Medium-chain length Polyhydroxyalkanoate growing. → CoA + C12:1-Medium-chain length Polyhydroxyalkanoate. in the cytosol. PHAPC121, encoded by WP_009805358.1.
- CoA + C12:1-Medium-chain length Polyhydroxyalkanoate. → (R)-Hydroxydodecanoyl-5-en-CoA + Medium-chain length Polyhydroxyalkanoate growing. in the cytosol. DPHAPC121, no gene assigned.
- (R)-3-hydroxytetradecanoyl-coa + Medium-chain length Polyhydroxyalkanoate growing. → CoA + C14:0-Medium-chain length Polyhydroxyalkanoate. in the cytosol. PHAPC140, encoded by WP_009805358.1.
- CoA + C14:0-Medium-chain length Polyhydroxyalkanoate. → (R)-3-hydroxytetradecanoyl-coa + Medium-chain length Polyhydroxyalkanoate growing. in the cytosol. DPHAPC140, no gene assigned.
- (R)-3-hydroxy-cis-myristol-7-eoyl-CoA + Medium-chain length Polyhydroxyalkanoate growing. → CoA + C14:1-Medium-chain length Polyhydroxyalkanoate. in the cytosol. PHAPC141, encoded by WP_009805358.1.
- CoA + C14:1-Medium-chain length Polyhydroxyalkanoate. → (R)-3-hydroxy-cis-myristol-7-eoyl-CoA + Medium-chain length Polyhydroxyalkanoate growing. in the cytosol. DPHAPC141, no gene assigned.
- (R)-Hydroxyhexanoyl-CoA + Medium-chain length Polyhydroxyalkanoate growing. → CoA + C6:0-Medium-chain length Polyhydroxyalkanoate in the cytosol. PHAPC60, encoded by WP_009805358.1.
- CoA + C6:0-Medium-chain length Polyhydroxyalkanoate → (R)-Hydroxyhexanoyl-CoA + Medium-chain length Polyhydroxyalkanoate growing. in the cytosol. DPHAPC60, no gene assigned.
- (R)-Hydroxyoctanoyl-CoA + Medium-chain length Polyhydroxyalkanoate growing. → CoA + C8:0-Medium-chain length Polyhydroxyalkanoate. in the cytosol. PHAPC80, encoded by WP_009805358.1.
- CoA + C8:0-Medium-chain length Polyhydroxyalkanoate. → (R)-Hydroxyoctanoyl-CoA + Medium-chain length Polyhydroxyalkanoate growing. in the cytosol. DPHAPC80, no gene assigned.

Genes: WP_009805358.1, WP_009804100.1